L-threonine biosynthesis in Streptomyces caelestis

Class: Amino-acid biosynthesis. Proteins placed by automatic annotation (unreviewed entries).

Sub-pathway: L-threonine from L-aspartate
Step 1 of 5: aspartate kinase (EC 2.7.2.4). Genes: ADK41_08895 (A0A0M8QKR3), HDA41_004421 (A0A7W9H699)
  L-aspartate + ATP = 4-phospho-L-aspartate + ADP [RHEA:23776]
Step 2 of 5: aspartate-semialdehyde dehydrogenase (EC 1.2.1.11). Genes: ADK41_25025 (A0A0M8QMQ4), asd (ADK41_08890, A0A0M9X9S8), asd (HDA41_004422, A0A7W9H653), asd (HDA41_002734, A0A7W9LSP7)
  L-aspartate 4-semialdehyde + phosphate + NADP(+) = 4-phospho-L-aspartate + NADPH + H(+) [RHEA:24284]
Step 3 of 5: homoserine dehydrogenase (EC 1.1.1.3). Genes: ADK41_13905 (A0A0M9X952), HDA41_005482 (A0A7W9LVG8)
  L-homoserine + NAD(+) = L-aspartate 4-semialdehyde + NADH + H(+) [RHEA:15757]
  L-homoserine + NADP(+) = L-aspartate 4-semialdehyde + NADPH + H(+) [RHEA:15761]
Step 4 of 5: homoserine kinase (EC 2.7.1.39). Genes: thrB (ADK41_13915, A0A0M8QQR9), thrB (HDA41_005484, A0A7W9H8D2)
  L-homoserine + ATP = O-phospho-L-homoserine + ADP + H(+) [RHEA:13985]
Step 5 of 5: threonine synthase (EC 4.2.3.1). Genes: ADK41_13910 (A0A0M9X979), HDA41_005483 (A0A7W9LVF7)
  O-phospho-L-homoserine + H2O = L-threonine + phosphate [RHEA:10840]
